Organism: Lepeophtheirus salmonis. Proteins placed by automatic annotation (unreviewed entries).

Sub-pathway: acetoacetate and fumarate from L-phenylalanine
Step 2 of 6: tyrosine transaminase (EC 2.6.1.5); aromatic-amino-acid transaminase (EC 2.6.1.57). Genes: LSAA_14893 (A0A7R8D6A0)
  L-tyrosine + 2-oxoglutarate = 3-(4-hydroxyphenyl)pyruvate + L-glutamate [RHEA:15093]
Step 5 of 6: maleylacetoacetate isomerase (EC 5.2.1.2); glutathione transferase (EC 2.5.1.18). Genes: LSAA_9860 (A0A0K2T459)
  4-maleylacetoacetate = 4-fumarylacetoacetate [RHEA:14817]
  RX + glutathione = an S-substituted glutathione + a halide anion + H(+) [RHEA:16437]
Step 6 of 6: fumarylacetoacetase (EC 3.7.1.2). Genes: FAAA (C1BU01), LSAA_5272 (A0A7R8H435)
  4-fumarylacetoacetate + H2O = acetoacetate + fumarate + H(+) [RHEA:10244]

Not placed at a step:
Other members. Genes: HGD (D3PK56), LSAA_6727 (A0A7R8CS38)

Pathway: L-phenylalanine degradation (amino-acid degradation) in Lepeophtheirus salmonis.
